Organism: Nitrosococcus wardiae. Proteins placed by automatic annotation (unreviewed entries).

Member: glucose-1-phosphate adenylyltransferase (EC 2.7.7.27). Genes: glgC (E3U44_17710, A0A4P7C571)
  alpha-D-glucose 1-phosphate + ATP + H(+) = ADP-alpha-D-glucose + diphosphate [RHEA:12120]
Member: starch synthase (EC 2.4.1.21). Genes: glgA (E3U44_08415, A0A4P7BWQ3), glgA (E3U44_03650, A0A4P7BX53)
  [(1->4)-alpha-D-glucosyl](n) + ADP-alpha-D-glucose = [(1->4)-alpha-D-glucosyl](n+1) + ADP + H(+) [RHEA:18189]
Other members. Genes: glgB (E3U44_17715, A0A4P7C338), glgB (E3U44_09655, A0A4V1AVY4)

Pathway: glycogen biosynthesis (glycan biosynthesis) in Nitrosococcus wardiae.
